Organism: Halomonas icarae. Proteins placed by automatic annotation (unreviewed entries).

Member: acyl phosphate:glycerol-3-phosphate acyltransferase (EC 2.3.1.275). Genes: plsY (GRB80_12350, A0A7X5ANH1)
  an acyl phosphate + sn-glycerol 3-phosphate = a 1-acyl-sn-glycero-3-phosphate + phosphate [RHEA:34075]
Member: phosphate acyltransferase (EC 2.3.1.274). Genes: plsX (GRB80_03755, A0A7X5AKT1)
  a fatty acyl-[ACP] + phosphate = an acyl phosphate + holo-[ACP] [RHEA:42292]

Pathway: phospholipid metabolism (lipid metabolism) in Halomonas icarae.
